Organism: Eutrema salsugineum. Proteins placed by automatic annotation (unreviewed entries).

Member: phosphatidyl-N-methylethanolamine N-methyltransferase (EC 2.1.1.71). Genes: EUTSA_v10019243mg (V4M7N0)
  a 1,2-diacyl-sn-glycero-3-phospho-N-methylethanolamine + S-adenosyl-L-methionine = a 1,2-diacyl-sn-glycero-3-phospho-N,N-dimethylethanolamine + S-adenosyl-L-homocysteine + H(+) [RHEA:32735]
  a 1,2-diacyl-sn-glycero-3-phospho-N,N-dimethylethanolamine + S-adenosyl-L-methionine = a 1,2-diacyl-sn-glycero-3-phosphocholine + S-adenosyl-L-homocysteine + H(+) [RHEA:32739]
Other members. Genes: EUTSA_v10015639mg (V4N9F6)

Pathway: phosphatidylcholine biosynthesis (phospholipid metabolism) in Eutrema salsugineum.
